A KEGG organism pathway
Organism: Zobellia galactanivorans (Prokaryotes > Bacteria > Bacteroidota > Zobellia)
Projected from a reference pathway through KEGG orthologs, so not all of it need apply to this organism.

## Reactions
- alpha-Aminopropiononitrile => Alanine. alpha-Aminopropiononitrile + 2 H2O <=> Alanine + Ammonia (R03542, EC 3.5.5.1). Catalysed by nitrilase: nitA (ZOBELLIA_1240).
- gamma-Amino-gamma-cyanobutanoate => Glutamate. gamma-Amino-gamma-cyanobutanoate + 2 H2O <=> Glutamate + Ammonia (R01887, EC 3.5.5.1). Catalysed by nitrilase: nitA.
- L-Asparagine => L-Aspartate. L-Asparagine + H2O <=> L-Aspartate + Ammonia (R00485, EC 3.5.1.1). Catalysed by L-asparaginase: ansA (ZOBELLIA_2330).
- 3-Cyano-L-alanine => gamma-Glutamyl-beta-cyanoalanine. 3-Cyano-L-alanine + L-Glutamate <=> gamma-Glutamyl-beta-cyanoalanine + H2O (R03970, EC 2.3.2.2). Catalysed by gamma-glutamyltranspeptidase / glutathione hydrolase: ggtA (ZOBELLIA_4414).
- 3-Aminopropiononitrile => gamma-Glutamyl-beta-aminopropiononitrile. 3-Aminopropiononitrile + L-Glutamate <=> gamma-Glutamyl-beta-aminopropiononitrile + H2O (R03971, EC 2.3.2.2). Catalysed by gamma-glutamyltranspeptidase / glutathione hydrolase: ggtA.
- Dhurrin => (S)-4-Hydroxymandelonitrile. Dhurrin + H2O <=> (S)-4-Hydroxymandelonitrile + beta-D-Glucose (R10035, EC 3.2.1.21). Catalysed by beta-glucosidase: xarB1 (ZOBELLIA_344), xarB2 (ZOBELLIA_347), bglX (ZOBELLIA_3818); beta-glucosidase: bglA (ZOBELLIA_1573).
- Glycine <=> L-Serine. 5,10-Methylenetetrahydrofolate + Glycine + H2O <=> Tetrahydrofolate + L-Serine (R00945, EC 2.1.2.1). Catalysed by glycine hydroxymethyltransferase: glyA (ZOBELLIA_4742).
- Prunasin => Mandelonitrile. Prunasin + H2O <=> Mandelonitrile + D-Glucose (R02558, EC 3.2.1.21). Catalysed by beta-glucosidase: xarB1, xarB2, bglX; beta-glucosidase: bglA.
- Amygdalin => Prunasin. Prunasin + D-Glucose <=> Amygdalin + H2O (R02985, EC 3.2.1.21). Catalysed by beta-glucosidase: xarB1, xarB2, bglX; beta-glucosidase: bglA.
- Lotaustralin => (2R)-2-Hydroxy-2-methylbutanenitrile. Lotaustralin + H2O <=> (2R)-2-Hydroxy-2-methylbutanenitrile + beta-D-Glucose (R10039, EC 3.2.1.21). Catalysed by beta-glucosidase: xarB1, xarB2, bglX; beta-glucosidase: bglA.
- Linamarin => Acetone cyanohydrin. Linamarin + H2O <=> Acetone cyanohydrin + beta-D-Glucose (R10040, EC 3.2.1.21). Catalysed by beta-glucosidase: xarB1, xarB2, bglX; beta-glucosidase: bglA.

This pathway is Cyanoamino acid metabolism - Zobellia galactanivorans.
KEGG pathway zga00460
Class: Metabolism > Metabolism of other amino acids
